Asparagine biosynthesis III

Organism: Capsicum annuum
Source: Plant Reactome R-CAN-1119354; GO: L-asparagine biosynthetic process (GO:0070981)

Inferred computationally, by protein orthology, from the curated rice pathway; names of forms and residue numbers follow that pathway's proteins.

Part of: Amino acid biosynthesis

Steps (the source gives no order):

1. Formation of L-Asn catalyzed by asparagine synthase
Equation: L-Gln + L-Asp + ATP + H2O => PPi + L-Glu + L-Asn + AMP
Takes place in: cytosol
Enzyme or catalyst: LOC107850647, asparagine synthase (glutamine-hydrolyzing) activity (EC 6.3.5.4)
Where:
  L-Gln = L-glutamine zwitterion
  L-Asp = L-aspartate(1-)
  L-Glu = L-glutamate(1-)
  L-Asn = L-asparagine zwitterion
Follows, from another pathway: Aspartate aminotransferase (in Aspartate biosynthesis I)

2. Aspartate--ammonia ligase
Equation: L-Asp + NH3 + ATP => PPi + L-Asn + AMP
Takes place in: cytosol
Enzyme or catalyst: LOC107850647, aspartate-ammonia ligase activity (EC 6.3.1.1)

Participating genes (1): LOC107850647